One subsystem of EMBL GEMs Nocardioides alkalitolerans DSM 16699, a genome-scale metabolic model of Nocardioides alkalitolerans DSM 16699: 3 reactions and 1 gene.
The model file names no subsystems; reactions are grouped by the subsystem or pathway that their identifiers have in BiGG, VMH, KEGG or MetaCyc, so a group may be only a fragment of its pathway.

- FMN + H+ + NADPH -> NADP+ + Flavin mononucleotide reduced in the cytosol. FMN reductase  NADPH dependent, no gene assigned.
- 2 H+ [cytosol] + 0.5 O2 [cytosol] + Menaquinol 7 [cytosol] -> H2O [cytosol] + 2 H+ [extracellular space] + Menaquinone 7 [cytosol]. Menaquinol oxidase  71 protons, no gene assigned.
- H+ + NADH + Menaquinone 7 -> NAD+ + Menaquinol 7 in the cytosol. NADH dehydrogenase  Menaquinone 7  no proton, encoded by WP_028474106.1.

Subsystem: Membrane bioenergetics